Organism: Brassica napus
Source: PlantRegMap
Method: promoter motif matches that lie in conserved elements or pass the FunTFBS conservation filter

Targets with a functional binding site (FunTFBS) (63):
BnaA01g32340D, BnaA01g34720D, BnaA01g36640D, BnaA02g09390D, BnaA02g17510D, BnaA02g35960D, BnaA03g43530D, BnaA04g05850D, BnaA04g14230D, BnaA05g03980D, BnaA05g09450D, BnaA05g34110D, BnaA05g35000D, BnaA06g08760D, BnaA06g10650D, BnaA06g22170D, BnaA06g22180D, BnaA06g30160D, BnaA07g23320D, BnaA07g28370D, BnaA07g29760D, BnaA07g32000D, BnaA07g37770D, BnaA07g38390D, BnaA08g24210D,
BnaA08g24220D, BnaA08g30880D, BnaA08g31360D, BnaA09g06030D, BnaA09g21640D, BnaA09g22290D, BnaA09g50420D, BnaA10g11750D, BnaA10g17710D, BnaA10g17720D, BnaA10g27940D, BnaAnng17240D, BnaC01g11310D, BnaC02g13470D, BnaC03g32670D, BNAC03G56560D, BnaC03g56570D, BnaC03g70500D, BnaC04g10820D, BnaC04g11760D, BnaC04g19710D, BnaC04g28440D, BnaC04g36630D, BnaC05g10070D, BnaC05g32770D,
BnaC05g48590D, BnaC06g09000D, BnaC06g09010D, BnaC06g15670D, BnaC06g17910D, BnaC07g16940D, BnaC08g09120D, BnaC08g18180D, BnaC09g41080D, BnaC09g41090D, BNAC09G51460D, BnaCnng07720D, BnaCnng58640D

Regulon: BnaA04g24390D targets
